Organism: Rattus norvegicus (translated from human by orthology)

Regulation collected from pathway and interaction resources:
1. Prkaa1 (5'-AMP-activated protein kinase catalytic subunit alpha-1) acts on [this gene product] [HINT, HPRD, IntAct, Lit-BM-17, PhosphoPoint, SPIKE, Wang; PMID 10698692, 20562859, 22363791, 25412657, 25852190, 30478170, 32707033, 33961781, 34437114, 35271311, 8621713, 8663446, 25416956, 31515488, 16306228, 21232561, 23455922, 26186194, 17145710]
2. Prkaa2 acts on [this gene product] [HINT, HPRD, HuRI, IntAct, Lit-BM-17, PhosphoPoint, Wang; PMID 10698692, 20562859, 24352254, 26952388, 29657085, 32707033, 33961781, 35552369, 9224708, 25416956, 31515488, 32296183, 17012231, 26186194]
3. Camkk2 activates [this gene product] [ACSN, HINT, SPIKE, Wang; PMID 15509864, 15980064, 16054095, 16054096, 17244528, 18692468, 19197243, 20562859, 33961781]
4. Stk11 (Serine/threonine-protein kinase STK11) activates [this gene product] [ACSN, SPIKE, Wang; PMID 15509864, 19197243, 20160076, 8910387, 15661536]
5. Klkb1 activates [this gene product] [SPIKE; PMID 18353705]
6. Ppm1a inhibits [this gene product] [SPIKE; PMID 20010958]
7. Prkdc activates [this gene product] [PhosphoSite, SIGNOR; PMID 31983282]
8. Signalling regulators without a cited paper, each activates [this gene product]: Camkk1, Ccnb1, Cdk1, Lep, Lepr, Npy4r, Ppp2r5d [Wang]
9. E2f4 regulates transcription of [this gene product] [HTRIdb; PMID 17531812]
10. Binding partners, no direction known: A0A0G2JVK3 [HINT, HPRD, HuRI, IntAct, Lit-BM-17, Wang; PMID 10698692, 19616115, 20562859, 25412657, 29657085, 32707033, 33961781, 34437114, 21988832, 24722188, 25416956, 32296183, 26186194]; A0A8I5ZVM9 [HuRI, IntAct; PMID 25416956, 32296183]; Prkab1 [HINT, HPRD, HuRI, IntAct, Lit-BM-17, SPIKE, Wang; PMID 10698692, 18480843, 20562859, 22363791, 24352254, 26952388, 29657085, 30478170, 33961781, 35552369, 8621713, 21988832, 32296183, 26186194, 8663446]; Prkag2 [HINT, HPRD, SPIKE, Wang; PMID 10698692, 20562859, 16189514]; Tekt1 [HuRI, IntAct; PMID 25416956, 32296183]

Target: Prkag1
Identifier: A0A0G2K913